Fatty acid beta-oxidation in Mycolicibacterium agri

Class: Lipid metabolism. Proteins placed by automatic annotation (unreviewed entries).

Member: enoyl-CoA hydratase (EC 4.2.1.17). Genes: CQY20_04240 (A0A2A7NCX8)
  a (3S)-3-hydroxyacyl-CoA = a (2E)-enoyl-CoA + H2O [RHEA:16105]
  a 4-saturated-(3S)-3-hydroxyacyl-CoA = a (3E)-enoyl-CoA + H2O [RHEA:20724]
Member: 3-hydroxyacyl-CoA dehydrogenase (EC 1.1.1.35). Genes: CQY20_20945 (A0A2A7MVF3)
  a (3S)-3-hydroxyacyl-CoA + NAD(+) = a 3-oxoacyl-CoA + NADH + H(+) [RHEA:22432]
Other members. Genes: CQY20_13370 (A0A2A7N3J6)
